Lysine metabolism in Legionella cherrii ORW
Subsystem of EMBL GEMs Legionella cherrii ORW, a genome-scale metabolic model of Legionella cherrii ORW. It holds 16 reactions and 8 genes.
The model file names no subsystems; reactions are grouped by the subsystem or pathway that their identifiers have in BiGG, VMH, KEGG or MetaCyc, so a group may be only a fragment of its pathway.

1. Lysine oxygenase, EC 1.13.12.2
   L-Lysine + O2 → CO2 + H+ + H2O + 5-Aminopentanamide  (cytosol)

2. APENTAMAH, EC 3.5.1.30
   H2O + 5-Aminopentanamide → 5-Aminopentanoate + Ammonia  (cytosol)

3. 5-aminopentanoate:2-oxoglutarate aminotransferase, EC 2.6.1.48
   2-Oxoglutarate + 5-Aminopentanoate ⇌ L-Glutamate + 5-Oxopentanoate  (cytosol)

4. 2 aminoadipate transaminase, EC 2.6.1.39
   L-Glutamate + 2 Oxoadipate ⇌ 2-Oxoglutarate + L 2 Aminoadipate  (cytosol)

5. D Lysine2 oxoglutarate aminotransferase
   2-Oxoglutarate + D-Lysine ⇌ D-Glutamate + 6-Amino-2-oxohexanoate  (cytosol)

6. PPD2CSPp spontaneous cyclization reaction
   6-Amino-2-oxohexanoate ⇌ H2O + Delta1-Piperideine-2-carboxylate  (cytosol)

7. L PipecolateNADP 2 oxidoreductase, EC 1.5.1.21
   H+ + Nicotinamide adenine dinucleotide phosphate - reduced + Delta1-Piperideine-2-carboxylate → Nicotinamide adenine dinucleotide phosphate + L-Pipecolate  (cytosol)

8. L Pipecolateoxygen 1 6 oxidoreductase, EC 1.5.3.7
   O2 + L-Pipecolate → H+ + Hydrogen peroxide + 2,3,4,5-Tetrahydropyridine-2-carboxylate  (cytosol)

9. AAPSAS, EC 1.2.1.31, 1.4.1.18
   H+ + H2O + 2,3,4,5-Tetrahydropyridine-2-carboxylate ⇌ L 2 Aminoadipate 6 semialdehyde  (cytosol)

10. L-aminoadipate-semialdehyde dehydrogenase (NADH), EC 1.2.1.31
   H2O + Nicotinamide adenine dinucleotide + L 2 Aminoadipate 6 semialdehyde → 2 H+ + Nicotinamide adenine dinucleotide - reduced + L 2 Aminoadipate  (cytosol)
   Genes: WP_058387621.1

11. Glutarate-semialdehyde:NAD+ oxidoreductase, EC 1.2.1.20
   H2O + Nicotinamide adenine dinucleotide + 5-Oxopentanoate → 2 H+ + Nicotinamide adenine dinucleotide - reduced + Glutarate  (cytosol)
   Genes: WP_028380046.1 or WP_028380664.1 or WP_058388065.1

12. Glutaryl-CoA synthetase, EC 6.2.1.6
   ATP + Coenzyme A + Glutarate → ADP + Phosphate + Glutaryl-CoA  (cytosol)
   Genes: WP_028380764.1

13. Glutaryl-CoA dehydrogenase (citosol), EC 1.3.99.7
   Flavin adenine dinucleotide oxidized + H+ + Glutaryl-CoA → Crotonoyl-CoA + CO2 + Flavin adenine dinucleotide reduced  (cytosol)
   Genes: WP_028381132.1

14. Lysine racemase, EC 5.1.1.9
   L-Lysine ⇌ D-Lysine  (cytosol)

15. 2 Oxoadipatelipoamde 2 oxidoreductase decarboxylating and acceptor succinylating, EC 1.2.4.2
   H+ + 2 Oxoadipate + Lipoamide → CO2 + S-Glutaryldihydrolipoamide  (cytosol)
   Genes: WP_028380762.1

16. Glutaryl CoAdihydrolipoamide S succinyltransferase, EC 2.3.1.61
   Coenzyme A + S-Glutaryldihydrolipoamide → Dihydrolipoamide + Glutaryl-CoA  (cytosol)
   Genes: WP_028380761.1